Purine metabolism - Rufibacter sp. DG15C
KEGG pathway rud00230
Organism: Rufibacter sp. DG15C (Prokaryotes > Bacteria > Bacteroidota > Rufibacter)
Derived from the reference map by orthology, which does not show that the pathway is active here.
Class: Metabolism > Nucleotide metabolism

De novo purine biosynthesis, PRPP + glutamine => IMP (module M00048, complete in this genome):
1. 5-Phospho-alpha-D-ribose 1-diphosphate + L-Glutamine => 5-Phosphoribosylamine. 5-Phosphoribosylamine + Diphosphate + L-Glutamate <=> L-Glutamine + 5-Phospho-alpha-D-ribose 1-diphosphate + H2O (R01072, EC 2.4.2.14). Catalysed by amidophosphoribosyltransferase: TH61_11980.
2. 5-Phosphoribosylamine => 5'-Phosphoribosylglycinamide. ATP + 5-Phosphoribosylamine + Glycine <=> ADP + Orthophosphate + 5'-Phosphoribosylglycinamide (R04144, EC 6.3.4.13). Catalysed by phosphoribosylamine---glycine ligase: TH61_11235.
3. 5'-Phosphoribosylglycinamide => 5'-Phosphoribosyl-N-formylglycinamide. 10-Formyltetrahydrofolate + 5'-Phosphoribosylglycinamide <=> Tetrahydrofolate + 5'-Phosphoribosyl-N-formylglycinamide (R04325, EC 2.1.2.2). Catalysed by phosphoribosylglycinamide formyltransferase 1: TH61_03165.
4. 5'-Phosphoribosyl-N-formylglycinamide => 2-(Formamido)-N1-(5'-phosphoribosyl)acetamidine. ATP + 5'-Phosphoribosyl-N-formylglycinamide + L-Glutamine + H2O <=> ADP + Orthophosphate + 2-(Formamido)-N1-(5'-phosphoribosyl)acetamidine + L-Glutamate (R04463, EC 6.3.5.3). Catalysed by phosphoribosylformylglycinamidine synthase subunit PurS: TH61_03965; phosphoribosylformylglycinamidine synthase subunit PurQ / glutaminase: TH61_03940; phosphoribosylformylglycinamidine synthase subunit PurL: TH61_02945.
5. 2-(Formamido)-N1-(5'-phosphoribosyl)acetamidine => Aminoimidazole ribotide. ATP + 2-(Formamido)-N1-(5'-phosphoribosyl)acetamidine <=> ADP + Orthophosphate + Aminoimidazole ribotide (R04208, EC 6.3.3.1). Catalysed by phosphoribosylformylglycinamidine cyclo-ligase: TH61_06860.
6. Aminoimidazole ribotide => 5-Carboxyamino-1-(5-phospho-D-ribosyl)imidazole. ATP + Aminoimidazole ribotide + HCO3- <=> ADP + Orthophosphate + 5-Carboxyamino-1-(5-phospho-D-ribosyl)imidazole (R07404, EC 6.3.4.18). Catalysed by 5-(carboxyamino)imidazole ribonucleotide synthase: TH61_11835.
7. 5-Carboxyamino-1-(5-phospho-D-ribosyl)imidazole <=> 1-(5-Phospho-D-ribosyl)-5-amino-4-imidazolecarboxylate (R07405, EC 5.4.99.18). Catalysed by 5-(carboxyamino)imidazole ribonucleotide mutase: TH61_11840.
8. 1-(5-Phospho-D-ribosyl)-5-amino-4-imidazolecarboxylate <=> 1-(5'-Phosphoribosyl)-5-amino-4-(N-succinocarboxamide)-imidazole. ATP + 1-(5-Phospho-D-ribosyl)-5-amino-4-imidazolecarboxylate + L-Aspartate <=> ADP + Orthophosphate + 1-(5'-Phosphoribosyl)-5-amino-4-(N-succinocarboxamide)-imidazole (R04591, EC 6.3.2.6). Catalysed by phosphoribosylaminoimidazole-succinocarboxamide synthase: TH61_16715.
9. 1-(5'-Phosphoribosyl)-5-amino-4-(N-succinocarboxamide)-imidazole <=> 1-(5'-Phosphoribosyl)-5-amino-4-imidazolecarboxamide. 1-(5'-Phosphoribosyl)-5-amino-4-(N-succinocarboxamide)-imidazole <=> Fumarate + 1-(5'-Phosphoribosyl)-5-amino-4-imidazolecarboxamide (R04559, EC 4.3.2.2). Catalysed by adenylosuccinate lyase: TH61_01075.
10. 1-(5'-Phosphoribosyl)-5-amino-4-imidazolecarboxamide => 1-(5'-Phosphoribosyl)-5-formamido-4-imidazolecarboxamide. 10-Formyltetrahydrofolate + 1-(5'-Phosphoribosyl)-5-amino-4-imidazolecarboxamide <=> Tetrahydrofolate + 1-(5'-Phosphoribosyl)-5-formamido-4-imidazolecarboxamide (R04560, EC 2.1.2.3). Catalysed by phosphoribosylaminoimidazolecarboxamide formyltransferase / IMP cyclohydrolase: TH61_03160.
11. 1-(5'-Phosphoribosyl)-5-formamido-4-imidazolecarboxamide <=> IMP. IMP + H2O <=> 1-(5'-Phosphoribosyl)-5-formamido-4-imidazolecarboxamide (R01127, EC 3.5.4.10). Catalysed by phosphoribosylaminoimidazolecarboxamide formyltransferase / IMP cyclohydrolase: TH61_03160.

Guanine ribonucleotide biosynthesis, IMP => GDP,GTP (module M00050, complete in this genome):
1. IMP => Xanthosine 5'-phosphate. IMP + NAD+ + H2O <=> Xanthosine 5'-phosphate + NADH + H+ (R01130, EC 1.1.1.205). Catalysed by IMP dehydrogenase: TH61_10050.
2. Xanthosine 5'-phosphate => GMP. ATP + Xanthosine 5'-phosphate + Ammonia <=> AMP + Diphosphate + GMP (R01230, EC 6.3.5.2). Catalysed by GMP synthase (glutamine-hydrolysing): guaA (TH61_13570). Alternatively: ATP + Xanthosine 5'-phosphate + L-Glutamine + H2O <=> AMP + Diphosphate + GMP + L-Glutamate (R01231, EC 6.3.5.2). Catalysed by GMP synthase (glutamine-hydrolysing): guaA.
3. GMP <=> GDP. ATP + GMP <=> ADP + GDP (R00332, EC 2.7.4.8). Catalysed by guanylate kinase: TH61_09460.
4. GDP <=> GTP. ATP + GDP <=> ADP + GTP (R00330, EC 2.7.4.6). Catalysed by nucleoside-diphosphate kinase: TH61_09045.

Adenine ribonucleotide biosynthesis, IMP => ADP,ATP (module M00049, complete in this genome):
1. IMP => N6-(1,2-Dicarboxyethyl)-AMP. GTP + IMP + L-Aspartate <=> GDP + Orthophosphate + N6-(1,2-Dicarboxyethyl)-AMP (R01135, EC 6.3.4.4). Catalysed by adenylosuccinate synthase: TH61_01105.
2. N6-(1,2-Dicarboxyethyl)-AMP => AMP. N6-(1,2-Dicarboxyethyl)-AMP <=> Fumarate + AMP (R01083, EC 4.3.2.2). Catalysed by adenylosuccinate lyase: TH61_01075.
3. AMP <=> ADP. ATP + AMP <=> 2 ADP (R00127, EC 2.7.4.3). Catalysed by adenylate kinase: TH61_11500.
4. ADP <=> ATP. ATP + NDP <=> ADP + Nucleoside triphosphate (R00331, EC 2.7.4.6). Catalysed by nucleoside-diphosphate kinase: TH61_09045.

Deoxyribonucleotide biosynthesis, ADP/GDP/CDP/UDP => dATP/dGTP/dCTP/dUTP (module M00053, complete in this genome):
1. ADP => dADP. dADP + Thioredoxin disulfide + H2O <=> Thioredoxin + ADP (R02017, EC 1.17.4.1). Catalysed by ribonucleoside-diphosphate reductase alpha chain: TH61_05670; ribonucleoside-diphosphate reductase beta chain: TH61_05665.
2. dADP <=> dATP. ATP + dADP <=> ADP + dATP (R01137, EC 2.7.4.6). Catalysed by nucleoside-diphosphate kinase: TH61_09045.
3. New starting compound: GDP => dGDP. dGDP + Thioredoxin disulfide + H2O <=> GDP + Thioredoxin (R02019, EC 1.17.4.1). Catalysed by ribonucleoside-diphosphate reductase alpha chain: TH61_05670; ribonucleoside-diphosphate reductase beta chain: TH61_05665.
4. dGDP <=> dGTP. ATP + dGDP <=> ADP + dGTP (R01857, EC 2.7.4.6). Catalysed by nucleoside-diphosphate kinase: TH61_09045.
5. New starting compound: CDP => dCDP. dCDP + Thioredoxin disulfide + H2O <=> Thioredoxin + CDP (R02024, EC 1.17.4.1). Catalysed by ribonucleoside-diphosphate reductase alpha chain: TH61_05670; ribonucleoside-diphosphate reductase beta chain: TH61_05665.
6. dCDP => dCTP. ATP + dCDP <=> ADP + dCTP (R02326, EC 2.7.4.6). Catalysed by nucleoside-diphosphate kinase: TH61_09045.
7. New starting compound: UDP => dUDP. dUDP + Thioredoxin disulfide + H2O <=> Thioredoxin + UDP (R02018, EC 1.17.4.1). Catalysed by ribonucleoside-diphosphate reductase alpha chain: TH61_05670; ribonucleoside-diphosphate reductase beta chain: TH61_05665.
8. dUDP => dUTP. ATP + dUDP <=> ADP + dUTP (R02331, EC 2.7.4.6). Catalysed by nucleoside-diphosphate kinase: TH61_09045.

Guanine ribonucleotide degradation, GMP => Urate (module M00959, complete in this genome):
1. GMP => Guanosine. GMP + H2O <=> Guanosine + Orthophosphate (R01227, EC 3.1.3.5). Catalysed by 5'-nucleotidase: TH61_02045.
2. Guanosine <=> Guanine. Guanosine + Orthophosphate <=> Guanine + alpha-D-Ribose 1-phosphate (R02147, EC 2.4.2.1). Catalysed by purine-nucleoside phosphorylase: TH61_00905.
3. Guanine => Xanthine. Guanine + H2O <=> Xanthine + Ammonia (R01676, EC 3.5.4.3). Catalysed by guanine deaminase: TH61_13650.
4. Xanthine => Urate. Xanthine + NAD+ + H2O <=> Urate + NADH + H+ (R02103, EC 1.17.1.4). Catalysed by xanthine dehydrogenase YagR molybdenum-binding subunit: TH61_09295; xanthine dehydrogenase YagS FAD-binding subunit: TH61_09300; xanthine dehydrogenase YagT iron-sulfur-binding subunit: TH61_09305.

Adenine ribonucleotide degradation, AMP => Urate (module M00958, partly present):
1. AMP => IMP. Reaction R00181. No gene is listed for this step.
2. IMP => Inosine. IMP + H2O <=> Inosine + Orthophosphate (R01126, EC 3.1.3.5). Catalysed by 5'-nucleotidase: TH61_02045.
3. From the substrate of step 1: AMP => Adenosine. AMP + H2O <=> Adenosine + Orthophosphate (R00183, EC 3.1.3.5). Catalysed by 5'-nucleotidase: TH61_02045.
4. Adenosine => Inosine. Reaction R01560. No gene is listed for this step.
5. Inosine <=> Hypoxanthine. Inosine + Orthophosphate <=> Hypoxanthine + alpha-D-Ribose 1-phosphate (R01863, EC 2.4.2.1). Catalysed by purine-nucleoside phosphorylase: TH61_00905.
6. Hypoxanthine => Xanthine. Hypoxanthine + NAD+ + H2O <=> Xanthine + NADH + H+ (R01768, EC 1.17.1.4). Catalysed by xanthine dehydrogenase YagR molybdenum-binding subunit: TH61_09295; xanthine dehydrogenase YagS FAD-binding subunit: TH61_09300; xanthine dehydrogenase YagT iron-sulfur-binding subunit: TH61_09305.
7. Xanthine => Urate. Reaction R02103 (TH61_09295, TH61_09300, TH61_09305), as in step 4 of module M00959.

Further reactions:
- D-Ribose 5-phosphate => 5-Phospho-alpha-D-ribose 1-diphosphate. ATP + D-Ribose 5-phosphate <=> AMP + 5-Phospho-alpha-D-ribose 1-diphosphate (R01049, EC 2.7.6.1). Catalysed by ribose-phosphate pyrophosphokinase: TH61_02955.
- AMP => Adenine. AMP + H2O <=> Adenine + D-Ribose 5-phosphate (R00182, EC 3.2.2.4). Catalysed by AMP nucleosidase: TH61_16140.
- Adenine => Hypoxanthine. Adenine + H2O <=> Hypoxanthine + Ammonia (R01244, EC 3.5.4.2). Catalysed by adenine deaminase: TH61_03290.
- Hypoxanthine => IMP. IMP + Diphosphate <=> Hypoxanthine + 5-Phospho-alpha-D-ribose 1-diphosphate (R01132, EC 2.4.2.8). Catalysed by hypoxanthine phosphoribosyltransferase: TH61_11495.
- Adenine <=> Deoxyadenosine. Deoxyadenosine + Orthophosphate <=> Adenine + 2-Deoxy-D-ribose 1-phosphate (R02557, EC 2.4.2.1). Catalysed by purine-nucleoside phosphorylase: TH61_00905.
- Deoxyadenosine => dAMP. ATP + Deoxyadenosine <=> ADP + dAMP (R02089, EC 2.7.1.76). Catalysed by deoxyadenosine/deoxycytidine kinase: TH61_01470.
- dAMP <=> dADP. ATP + dAMP <=> ADP + dADP (R01547, EC 2.7.4.3). Catalysed by adenylate kinase: TH61_11500.
- dAMP <=> Deoxyadenosine. dAMP + H2O <=> Deoxyadenosine + Orthophosphate (R02088, EC 3.1.3.5). Catalysed by 5'-nucleotidase: TH61_02045.
- Deoxyinosine <=> Hypoxanthine. Deoxyinosine + Orthophosphate <=> Hypoxanthine + 2-Deoxy-D-ribose 1-phosphate (R02748, EC 2.4.2.1). Catalysed by purine-nucleoside phosphorylase: TH61_00905.
- Adenosine <=> Adenine. Adenosine + Orthophosphate <=> Adenine + alpha-D-Ribose 1-phosphate (R01561, EC 2.4.2.1). Catalysed by purine-nucleoside phosphorylase: TH61_00905.
- Xanthine => Xanthosine 5'-phosphate. Xanthosine 5'-phosphate + Diphosphate <=> Xanthine + 5-Phospho-alpha-D-ribose 1-diphosphate (R02142, EC 2.4.2.8). Catalysed by hypoxanthine phosphoribosyltransferase: TH61_11495.
- Xanthosine 5'-phosphate => Xanthosine. Xanthosine 5'-phosphate + H2O <=> Xanthosine + Orthophosphate (R02719, EC 3.1.3.5). Catalysed by 5'-nucleotidase: TH61_02045.
- Xanthosine <=> Xanthine. Xanthosine + Orthophosphate <=> Xanthine + alpha-D-Ribose 1-phosphate (R02297, EC 2.4.2.1). Catalysed by purine-nucleoside phosphorylase: TH61_00905.
- 3',5'-Cyclic AMP => AMP. 3',5'-Cyclic AMP + H2O <=> AMP (R00191, EC 3.1.4.53). Catalysed by 3',5'-cyclic-AMP phosphodiesterase: TH61_00325.
- Guanine => GMP. GMP + Diphosphate <=> Guanine + 5-Phospho-alpha-D-ribose 1-diphosphate (R01229, EC 2.4.2.8). Catalysed by hypoxanthine phosphoribosyltransferase: TH61_11495.
- dGTP => dGMP. dGTP + H2O <=> dGMP + Diphosphate (R01855, EC 3.6.1.-). Catalysed by XTP/dITP diphosphohydrolase: TH61_11035.
- dGMP <=> Deoxyguanosine. dGMP + H2O <=> Deoxyguanosine + Orthophosphate (R01968, EC 3.1.3.5). Catalysed by 5'-nucleotidase: TH61_02045.
- dGMP <=> dGDP. ATP + dGMP <=> ADP + dGDP (R02090, EC 2.7.4.8). Catalysed by guanylate kinase: TH61_09460.
- N6-Succino-2-amino-2'-deoxyadenylate => dZMP. N6-Succino-2-amino-2'-deoxyadenylate <=> dZMP + Fumarate (R12851, EC 4.3.2.2). Catalysed by adenylosuccinate lyase: TH61_01075.
- dZMP => dZDP. dZMP + ATP <=> dZDP + ADP (R12852, EC 2.7.4.8). Catalysed by guanylate kinase: TH61_09460.
- dZDP => dZTP. dZDP + ATP <=> dZTP + ADP (R12853, EC 2.7.4.6). Catalysed by nucleoside-diphosphate kinase: TH61_09045.
- Deoxyguanosine <=> Guanine. Deoxyguanosine + Orthophosphate <=> Guanine + 2-Deoxy-D-ribose 1-phosphate (R01969, EC 2.4.2.1). Catalysed by purine-nucleoside phosphorylase: TH61_00905.
- dGTP => Deoxyguanosine. dGTP + H2O <=> Deoxyguanosine + Triphosphate (R01856, EC 3.1.5.1). Catalysed by dGTPase: TH61_06090.
- GTP => Guanosine 3'-diphosphate 5'-triphosphate. ATP + GTP <=> AMP + Guanosine 3'-diphosphate 5'-triphosphate (R00429, EC 2.7.6.5). Catalysed by GTP diphosphokinase / guanosine-3',5'-bis(diphosphate) 3'-diphosphatase: TH61_01120.
- Guanosine 3'-diphosphate 5'-triphosphate <=> Guanosine 3',5'-bis(diphosphate). Guanosine 3'-diphosphate 5'-triphosphate + H2O <=> Guanosine 3',5'-bis(diphosphate) + Orthophosphate (R03409, EC 3.6.1.11, 3.6.1.40). Catalysed by exopolyphosphatase / guanosine-5'-triphosphate,3'-diphosphate pyrophosphatase: TH61_09795, TH61_16470.
- Guanosine 3',5'-bis(diphosphate) <=> GDP. Guanosine 3',5'-bis(diphosphate) + H2O <=> GDP + Diphosphate (R00336, EC 3.1.7.2). Catalysed by GTP diphosphokinase / guanosine-3',5'-bis(diphosphate) 3'-diphosphatase: TH61_01120.
- ITP => IDP. ITP + H2O <=> IDP + Orthophosphate (R00719, EC 3.6.1.73). Catalysed by inosine/xanthosine triphosphatase: TH61_12495.
- IDP <=> ITP. ATP + IDP <=> ADP + ITP (R00722, EC 2.7.4.6). Catalysed by nucleoside-diphosphate kinase: TH61_09045.
- ITP => IMP. ITP + H2O <=> IMP + Diphosphate (R00720, EC 3.6.1.66). Catalysed by XTP/dITP diphosphohydrolase: TH61_11035.
- ADP-ribose => D-Ribose 5-phosphate. ADP-ribose + H2O <=> AMP + D-Ribose 5-phosphate (R01054, EC 3.6.1.13, 3.6.1.-). Catalysed by ADP-ribose diphosphatase: TH61_02650, TH61_11650.
- alpha-D-Ribose 1-phosphate <=> D-Ribose 5-phosphate (R01057, EC 5.4.2.2). Catalysed by phosphoglucomutase: TH61_16755.
- XTP => Xanthosine 5'-phosphate. XTP + H2O <=> Xanthosine 5'-phosphate + Diphosphate (R02720, EC 3.6.1.66). Catalysed by XTP/dITP diphosphohydrolase: TH61_11035.
- dIDP <=> dITP. ATP + dIDP <=> ADP + dITP (R03530, EC 2.7.4.6). Catalysed by nucleoside-diphosphate kinase: TH61_09045.
- dITP => 2'-Deoxyinosine 5'-phosphate. dITP + H2O <=> 2'-Deoxyinosine 5'-phosphate + Diphosphate (R03531, EC 3.6.1.66). Catalysed by XTP/dITP diphosphohydrolase: TH61_11035.

Modules complete in this genome:
- De novo purine biosynthesis, PRPP + glutamine => IMP (M00048)
- Adenine ribonucleotide biosynthesis, IMP => ADP,ATP (M00049)
- Guanine ribonucleotide biosynthesis, IMP => GDP,GTP (M00050)
- Deoxyribonucleotide biosynthesis, ADP/GDP/CDP/UDP => dATP/dGTP/dCTP/dUTP (M00053)
- PRPP biosynthesis, ribose-5P => PRPP (M00005)
- Guanine ribonucleotide degradation, GMP => Urate (M00959)
